N-acetylneuraminate degradation in Anhinga rufa

Class: Amino-sugar metabolism. Proteins placed by automatic annotation (unreviewed entries).

Sub-pathway: D-fructose 6-phosphate from N-acetylneuraminate
Step 4 of 5: N-acetylglucosamine-6-phosphate deacetylase (EC 3.5.1.25). Genes: Amdhd2 (ANHRUF_R07864, A0A7L3GFE1)
  N-acetyl-D-glucosamine 6-phosphate + H2O = D-glucosamine 6-phosphate + acetate [RHEA:22936]
